D-gluconate degradation in Indicator maculatus

Class: Carbohydrate acid metabolism. Proteins placed by automatic annotation (unreviewed entries).

Member: gluconokinase (EC 2.7.1.12). Genes: Idnk (INDMAC_R05698, A0A7L1G268)
  D-gluconate + ATP = 6-phospho-D-gluconate + ADP + H(+) [RHEA:19433]
